EMBL GEMs Acetobacter indonesiensis 5H 1: Galactose metabolism
Organism: Acetobacter indonesiensis 5H 1
3 reactions.
The model file names no subsystems; reactions are grouped by the subsystem or pathway that their identifiers have in BiGG, VMH, KEGG or MetaCyc, so a group may be only a fragment of its pathway.

1. Galactose 1 phosphate uridylyltransferase, EC 2.7.7.64
   Alpha-D-Galactose 1-phosphate + H+ + UTP ⇌ Diphosphate + UDPgalactose  (cytosol)

2. Beta-glucuronidase (tryptophanyl)
   H2O + Tryptophanyl-beta-D-glucuronide → D-Glucuronate + H+ + L-Tryptophan  (cytosol)

3. Glucuronosyltransferase (tryptophanyl)
   L-Tryptophan + UDP-D-glucuronate ⇌ UDP + Tryptophanyl-beta-D-glucuronide  (cytosol)